Organism: Tuwongella immobilis, genome GCF_901538355.1 (Planctomycetota); 8 of 12 orthologous groups of one pathway present.

- ribA, GTP cyclohydrolase II (COG0807; EC 3.5.4.25): GMBLW1_RS17220 (WP_232056256.1, 425 aa)
  GTP + 4 H2O = 2,5-diamino-6-hydroxy-4-(5-phosphoribosylamino)-pyrimidine + formate + 2 phosphate + 3 H(+)
- ArfB, 2-amino-5-formylamino-6-ribosylaminopyrimidin-4-one 5'-monophosphate deformylase (COG1402; EC 3.5.1.102): GMBLW1_RS22340 (WP_162660081.1, 251 aa), GMBLW1_RS25375 (WP_162660887.1, 292 aa)
  2-amino-5-formylamino-6-(5-phospho-D-ribosylamino)pyrimidin-4(3H)-one + H2O = 2,5-diamino-6-(1-D-ribosylamino)pyrimidin-4(3H)-one 5'-phosphate + formate + H(+)
- RibD1, Diaminohydroxyphosphoribosylaminopyrimidine deaminase (COG0117; EC 3.5.4.26): GMBLW1_RS05545 (WP_232055967.1, 370 aa)
  2,5-diamino-6-hydroxy-4-(5-phosphoribosylamino)-pyrimidine + H2O + H(+) = 5-amino-6-(5-phospho-D-ribosylamino)uracil + NH4(+)
- RibD2, 5-amino-6-(5-phosphoribosylamino)uracil reductase (COG1985; EC 1.1.1.193): GMBLW1_RS05545 (WP_232055967.1, 370 aa)
  5-amino-6-(5-phospho-D-ribitylamino)uracil + NADP(+) = 5-amino-6-(5-phospho-D-ribosylamino)uracil + NADPH + H(+)
- RibB, 3,4-dihydroxy-2-butanone 4-phosphate synthase (COG0108; EC 4.1.99.12): GMBLW1_RS17220 (WP_232056256.1, 425 aa)
  D-ribulose 5-phosphate = (2S)-2-hydroxy-3-oxobutyl phosphate + formate + H(+)
- RibE, 6,7-dimethyl-8-ribityllumazine synthase (COG0054; EC 2.5.1.78): GMBLW1_RS13160 (WP_162658312.1, 159 aa)
  (2S)-2-hydroxy-3-oxobutyl phosphate + 5-amino-6-(D-ribitylamino)uracil = 6,7-dimethyl-8-(1-D-ribityl)lumazine + phosphate + 2 H2O + H(+)
- RibC, Riboflavin synthase (COG0307; EC 2.5.1.9): GMBLW1_RS15085 (WP_232056218.1, 207 aa)
  2 6,7-dimethyl-8-(1-D-ribityl)lumazine + H(+) = 5-amino-6-(D-ribitylamino)uracil + riboflavin
- RibF1, FAD synthase (COG0196; EC 2.7.7.2): GMBLW1_RS21070 (WP_162659857.1, 313 aa)
  FMN + ATP + H(+) = FAD + diphosphate
Not found in this genome: gch3 (COG2429), RibCA (COG1731), RifK (COG1339), RibL (COG0615)

Pathway or system: Riboflavin/FAD biosynthesis.
